# Propanoate metabolism - Candidatus Profftella armatura DC
KEGG pathway ssdc00640
Organism: Candidatus Profftella armatura DC (Prokaryotes > Bacteria > Betaproteobacteria > Profftella)
Genes are placed on KEGG's reference pathway by orthology. The organism may not use every step.
Only part of this genome's gene assignments is listed here.
Class: Metabolism > Carbohydrate metabolism

[Reactions]
* (Z)-But-2-ene-1,2,3-tricarboxylate <=> (2S,3R)-3-Hydroxybutane-1,2,3-tricarboxylate. (2S,3R)-3-Hydroxybutane-1,2,3-tricarboxylate <=> (Z)-But-2-ene-1,2,3-tricarboxylate + H2O (R04425, EC 4.2.1.99). Catalysed by aconitate hydratase A / 2-methylisocitrate dehydratase: acnA (SSDC_00390).
* Enzyme N6-(dihydrolipoyl)lysine => Enzyme N6-(lipoyl)lysine. Enzyme N6-(dihydrolipoyl)lysine + NAD+ <=> Enzyme N6-(lipoyl)lysine + NADH + H+ (R07618, EC 1.8.1.4). Catalysed by dihydrolipoyl dehydrogenase: odhL (SSDC_00435).
* Acetyl-CoA => Malonyl-CoA. ATP + Acetyl-CoA + HCO3- <=> ADP + Orthophosphate + Malonyl-CoA (R00742, EC 6.4.1.2). Catalysed by acetyl-CoA carboxylase, biotin carboxylase subunit: accC (SSDC_00335); acetyl-CoA carboxylase carboxyl transferase subunit alpha: accA (SSDC_01400); acetyl-CoA carboxylase carboxyl transferase subunit beta: accD (SSDC_00540); acetyl-CoA carboxylase biotin carboxyl carrier protein: accB (SSDC_00340).
* Succinate <=> Succinyl-CoA. ATP + Succinate + CoA <=> ADP + Orthophosphate + Succinyl-CoA (R00405, EC 6.2.1.5). Catalysed by succinyl-CoA synthetase alpha subunit: sucD (SSDC_01770); succinyl-CoA synthetase beta subunit: sucC (SSDC_01775).
